# Pathways of neurodegeneration - multiple diseases - Callithrix jacchus (white-tufted-ear marmoset) (part 1 of 2)
KEGG pathway cjc05022
Organism: Callithrix jacchus (white-tufted-ear marmoset) (Eukaryotes > Animals > Mammals > Primates)
Projected from a reference pathway through KEGG orthologs, so not all of it need apply to this organism.
Class: Human Diseases > Neurodegenerative disease

Neurodegeneration is generally defined as progressive, irreversible loss of neurons, which may affect either the peripheral or central nervous system (CNS). Neurodegenerative diseases (NDs) include highly debilitating illnesses, such as Alzheimer (AD), Parkinson disease (PD), amyotrophic lateral sclerosis, Huntington disease, spinocerebellar ataxias, and prion diseases (PrD). The hallmark event, which is thought to be at the root of these diseases, is the progressive accumulation of misfolded protein aggregates. Major basic processes include abnormal protein dynamics due to deficiency of the ubiquitin-proteosome-autophagy system, oxidative stress and free radical formation, endoplasmic reticulum stress, mitochondrial dysfunction and (secondary) disruptions of axonal transport.

Interactions and regulation (reference wiring, genes placed by orthology):
Key: -> activation, -| inhibition, => induced expression, =| repressed expression, --- binding, -+- dissociation, ..> indirect effect, -/- lost interaction, ... state change.
Protein --- UBA52 group (UBA52, RPS27A, UBB, 103795515 [RP-L40e], 100411827 [RP-L40e], 103788241 [RP-L40e], 103796361 [RP-L40e], 108592020 [RP-L40e], 118142913 [RP-L40e], 100401133 [RP-S27Ae], 100385218 [RP-S27Ae], 100401239 [RP-S27Ae], 100411672 [RP-S27Ae], 100385444 [RP-S27Ae], 100386441 [RP-S27Ae], 100405901 [RP-S27Ae], 108588089 [RP-S27Ae], 108588670 [RP-S27Ae], 108588938 [RP-S27Ae], 108591598 [RP-S27Ae], 118144144 [RP-S27Ae], 118145538 [RP-S27Ae], 118146375 [RP-S27Ae], 118149224 [RP-S27Ae], 118150936 [RP-S27Ae], 118153476 [RP-S27Ae], 118153894 [RP-S27Ae])
PRNP -| the complex of PSMA6 group (PSMA6, PSMA2, PSMA4, PSMA8, PSMA7, PSMA5, PSMA1, PSMA3, PSMB6, PSMB7, PSMB3, PSMB2, PSMB5, PSMB1, PSMB4, 108590111 [PSMA6], 100388032 [PSMA3]) + PSMC2 group (PSMC2, PSMC1, PSMC4, PSMC6, PSMC3, PSMC5, PSMD2, PSMD1, PSMD3, PSMD9, PSMD12, PSMD11, PSMD6, PSMD7, PSMD13, PSMD4, PSMD14, PSMD8, ADRM1, SEM1, 100402042 [PSMC6], 100395546 [PSMD1], 100387732 [PSMD12], 100404346 [PSMD14])
SOD1 -| the complex of PSMA6 group + PSMC2 group
SNCA -| the complex of PSMA6 group + PSMC2 group
Amyloid beta protein 40/Amyloid beta protein 42 -| the complex of PSMA6 group + PSMC2 group
HTT -| the complex of PSMA6 group + PSMC2 group
TARDBP -> PSMA6 group (indirect effect)
Amyloid beta protein 40/Amyloid beta protein 42 -> CHRM1/CHRM3/CHRM5; GRIN1 group (GRIN1, GRIN2A, GRIN2B, GRIN2C, GRIN2D)
Amyloid beta protein 40/Amyloid beta protein 42 -> GRM5 (indirect effect)
CHRM1/CHRM3/CHRM5 -> GNAQ
GNAQ -> PLCB3 group (PLCB3, PLCB2, PLCB1, PLCB4, PLCG1)
PLCB3 group -> Diacylglycerol; D-myo-Inositol 1,4,5-trisphosphate
Diacylglycerol -> PRKCA/PRKCB/PRKCG
PRKCA/PRKCB/PRKCG -| TRPC3
D-myo-Inositol 1,4,5-trisphosphate -> ITPR1/ITPR2/100390843 [ITPR3]
GRM5 -> GNAQ
Acetylcholine -> CHRM1/CHRM3/CHRM5
SPTBN2 -| GRM1 (phosphorylation)
GRM1 -> GNAQ
UBE2L3 group (UBE2L3, UBE2L5, UBE2L6, 100406123 [UBE2L3], 100386383 [UBE2L3], 100389967 [UBE2L3], 128932040 [UBE2L3]) --- UBA52 group
PRNP -> GRIN1 group (indirect effect)
PSEN1/PSEN2 -> ITPR1/ITPR2/100390843 [ITPR3]; RYR1/RYR2/RYR3
VAPB -| ATF6
ATF6 => DDIT3/103794361 [DDIT3]; HSPA5; XBP1
UBA1 group (UBA1, UBA7, 100403328 [UBE1], 100414104 [UBE1]) --- UBA52 group
L-Glutamate -> GRM5; GRIN1 group; GRIA1 group (GRIA1, GRIA2, GRIA3, GRIA4)
PDYN -> GRIN1 group
HTT -/- DLG4
DLG4 -> GRIN1 group
PRKN -> PLCB3 group
HTT -> ITPR1/ITPR2/100390843 [ITPR3]
ATXN2L group (ATXN2L, ATXN2, ATXN3, ATXN3L) -> ITPR1/ITPR2/100390843 [ITPR3]
Calcium cation -> CALM1 group (CALM1, CALM2, CALM3, CALML3, CALML6, CALML4, CALML5, 118148021 [CALM])
CALM1 group -> PPP3CA group (PPP3CA, PPP3CB, PPP3CC, PPP3R2, PPP3R1)
PPP3CA group -> BAD (dephosphorylation)
BAD -> CYCS group (CYCS, 108593648 [CYC], 108593819 [CYC], 108593835 [CYC], 108588095 [CYC], 100406761 [CYC], 100413276 [CYC], 108591937 [CYC], 108592162 [CYC], 108591932 [CYC]) (indirect effect)
CYCS group -> CASP9
CASP9 -> CASP3
SOD1 -| HSPA5
HSPA5 -| ATF6; ERN1; EIF2AK3
ERN1 -> XBP1; TRAF2
TRAF2 -> MAP3K5
MAP3K5 -> MAP2K7
MAP2K7 -> MAPK8/MAPK9/MAPK10 (phosphorylation)
XBP1 => DDIT3/103794361 [DDIT3]
EIF2AK3 -> EIF2S1
EIF2S1 -> ATF4
ATF4 => DDIT3/103794361 [DDIT3]
SNCA -| HSPA5
Amyloid beta protein 40/Amyloid beta protein 42 -> CACNA1B group (CACNA1B, CACNA1C, CACNA1D, CACNA1F, CACNA1S); CHRNA7; FAS
FAS -> FADD
FADD -> CASP8
CASP8 -> BID
BID -> BAX; BAK1
PRNP -| CACNA1B group
HTT -| STX1A
STX1A -| CACNA1B group
PRNP -| HSPA5
HTT -> MAP3K10
MAP3K10 -> MAP2K7 (phosphorylation)
Rotenone -| ND1 group (ND1, ND2, ND3, ND4, ND4L, ND5, ND6, NDUFV1, NDUFV2, NDUFV3, NDUFA1, NDUFA2, NDUFA3, COXFA4L2, COXFA4, NDUFA5, NDUFA6, NDUFA7, NDUFA8, NDUFA9, NDUFA10, NDUFAB1, NDUFA11, NDUFA12, NDUFA13, NDUFB2, NDUFB3, NDUFB4, NDUFB5, NDUFB6, NDUFB7, NDUFB8, NDUFB9, NDUFB10, NDUFB11, NDUFS1, NDUFS2, NDUFS3, NDUFS4, NDUFS5, NDUFS6, NDUFS7, NDUFS8, NDUFC1, NDUFC2, 108593294 [NDUFA1], 108591917 [NDUFA1], 118153983 [NDUFA1], 128929002 [NDUFA1], 103787884 [NDUFA3], 108591536 [NDUFA3], 108593786 [NDUFA3], 108591145 [NDUFA4], 108591148 [NDUFA4], 108588244 [NDUFA4], 108591756 [NDUFA4], 100407930 [NDUFA5], 103793463 [NDUFA5], 100405683 [NDUFA5], 103792673 [NDUFA5], 100391205 [NDUFA5], 108593137 [NDUFB1], 100415627 [NDUFB4], 108588099 [NDUFB4], 100401813 [NDUFB5], 100397671 [NDUFB6], 100387818 [NDUFB6], 108590755 [NDUFS5], 128930923 [NDUFS6], 108590685 [NDUFS8])
FASLG -> FAS
1-Methyl-4-phenylpyridinium -| ND1 group
PINK1 -| ND1 group
SNCA -| ND1 group
TARDBP -| ND1 group
LRRK2 -> CYCS group (indirect effect)
HTT -/- the complex of HIP1 + IFT57 + CASP8
the complex of HIP1 + IFT57 + CASP8 -> CASP3
Maneb -| UQCRFS1 group (UQCRFS1, CYTB, CYC1, UQCRC1, UQCRC2, UQCRH, UQCRB, UQCRQ, UQCR10, UQCR11, 100407794 [QCR9], 118143847 [QCR9])
SOD1 -| VDAC1; TOMM40L/TOMM40
SOD1 -> Superoxide/Hydrogen peroxide (indirect effect)
Amyloid beta protein 40/Amyloid beta protein 42 -| COX3 group (COX3, COX1, COX2, COX4I2, COX4I1, COX5A, COX5B, COX6A2, COX6B1, COX6B2, COX7A2L, COX7A1, COX7A2, COX7B2, COX7B, COX7C, COX8C, COX8A, 100389143 [COX4], 103795040 [COX5A], 100412478 [COX6A], 103792000 [COX6A], 108588435 [COX6A], 103789478 [COX6B], 118148503 [COX7A], 118153966 [COX7B], 108590808 [COX7C], 108591742 [COX7C], 108587827 [COX7C], 108593880 [COX7C], 128932486 [COX7C])
HTT -| SDHA group (SDHA, SDHB, SDHC, SDHD, 103788262 [SDHD]); UQCRFS1 group
BCL2 -| VDAC1
HTRA2 -| CYCS group
TRAP1 -| CYCS group
APAF1 -> CASP9
PINK1 -/- PRKN
PRKN -/- MFN1/MFN2
Amyloid beta protein 40/Amyloid beta protein 42 -> PPID/100409607 [PPID]
Amyloid beta protein 40/Amyloid beta protein 42 -| HSD17B10
HSD17B10 -> VDAC1 group (VDAC1, SLC25A4, SLC25A31, SLC25A6, SLC25A5, PPIF, VDAC2, VDAC3, 100405844 [SLC25A4S], 100404537 [SLC25A4S], 100405490 [SLC25A4S], 100409380 [SLC25A4S], 108588103 [SLC25A4S], 128930731 [SLC25A4S])
VDAC1 group -> CYCS group (indirect effect)
PPID/100409607 [PPID] -> VDAC1 group
PARK7/108588492 [PARK7]/100410814 [PARK7] -/- BCL2L1
BCL2L1 -/- BAX
BAX -> CYCS group (indirect effect)
PRKN -/- BAX
TNF -> TNFRSF1A/TNFRSF1B
TNFRSF1A/TNFRSF1B -> DAXX
DAXX -> MAP3K5
MAP3K5 -> MAP2K3; MAP2K6 (phosphorylation)
MAP2K3 -> MAPK11 group (MAPK11, MAPK12, MAPK14, MAPK13) (phosphorylation)
MAP2K6 -> MAPK11 group (phosphorylation)
OPTN -/- MAP1LC3C/MAP1LC3A/MAP1LC3B
NEFL -| KIF5A group (KIF5A, KIF5B, KIF5C, KLC1, KLC2, KLC4, KLC3)
the complex of TBK1 + TANK -> SMCR8 (phosphorylation)
the complex of TBK1 + TANK -/- SQSTM1
SQSTM1 -/- MAP1LC3C/MAP1LC3A/MAP1LC3B
RAB1A -/- C9orf72
C9orf72 -/- the complex of ULK1/ULK2 + ATG13 + ATG101
the complex of ULK1/ULK2 + ATG13 + ATG101 -> the complex of BECN2/BECN1 + PIK3R4 (phosphorylation)
AMBRA1 -> BECN2/BECN1 (phosphorylation)
HTT -| BECN2/BECN1
ATXN3/ATXN3L -/- BECN2/BECN1
ALS2 -/- RAB5A/100894569 [RAB5A]
ALS2 --- RAC1/100895294 [RAC1]
PSEN1 -> GSK3B
GSK3B -| KIF5A group (phosphorylation)
NEFM -| KIF5A group
NEFH -| KIF5A group
MTOR -| ULK1/ULK2
ATG101 -> RB1CC1 (phosphorylation)
the complex of BECN2/BECN1 + PIK3R4 + NRBF2/100409059 [NRBF2] + PIK3C3 + ATG14 -> 1-Phosphatidyl-1D-myo-inositol 3-phosphate
1-Phosphatidyl-1D-myo-inositol 3-phosphate -> WIPI2/WIPI1; ZFYVE1
ATG2A/ATG2B --- WIPI2/WIPI1
Calcium cation -> PPP3CA group; CAPN1/CAPN2
CAPN1/CAPN2 -> CDK5R1
PPP3CA group -> GSK3B
GSK3B -> MAPT (phosphorylation)
MAPT -| TUBA8 group (TUBA8, TUBA4A, TUBAL3, TUBA1C, 100404055 [TUBA], 100410702 [TUBA], 100392817 [TUBA], 100392213 [TUBA], 100390144 [TUBA], 118147191 [TUBA]); TUBB4B group (TUBB4B, TUBB6, TUBB2B, TUBB1, TUBB4A, TUBB3, TUBB, TUBB2A, 100403851 [TUBB], 100389230 [TUBB], 100386618 [TUBB], 100400472 [TUBB])
CALM1 group -> CAMK2D group (CAMK2D, CAMK2G, CAMK2A, CAMK2B, LOC100391424)
CAMK2D group -> MAPT (phosphorylation)
CDK5R1 -> MAPT (phosphorylation)
PRNP -> GSK3B; CSNK2A1 group (CSNK2A1, CSNK2A2, CSNK2B, 100895978 [CSNK2B])
CSNK2A1 group -| KIF5A group (phosphorylation)
HTT -> MAPK8/MAPK9/MAPK10
MAPK8/MAPK9/MAPK10 -| KIF5A group (phosphorylation)
FZD7 group (FZD7, FZD1, FZD2, FZD3, FZD4, FZD5, FZD8, FZD6, FZD9, FZD10) -> DVL3 group (DVL3, DVL2, DVL1, 118154524 [DVL])
DVL3 group -| GSK3B
GSK3B -| CTNNB1 (phosphorylation)
CDK5 -> MAPT (phosphorylation)
SOD1 -| DNAH5 group (DNAH5, DNAH6, DNAH9, DNAH11, DNAH8, DNAH10, DNAH17, DNAH3, DNAH1, DNAH2, DNAH7, DNAH12, DNALI1, DNAI1, DNAI2, DNAL1, DNAL4)
Amyloid beta protein 40/Amyloid beta protein 42 -> AGER
Amyloid beta protein 40/Amyloid beta protein 42 -> DKK2/DKK1/DKK4 (indirect effect)
DKK2/DKK1/DKK4 -| WNT1 group (WNT1, WNT2B, WNT2, WNT3A, WNT3, WNT4, WNT5A, WNT5B, WNT6, WNT7B, WNT7A, WNT8B, WNT8A, WNT9A, WNT9B, WNT10A, WNT10B, WNT11, WNT16)
WNT1 group -> the complex of LRP5/LRP6 + FZD7 group
AGER -> HRAS group (HRAS, KRAS, NRAS, 108591807 [NRAS]); NOX1/CYBB/NOX4
NOX1/CYBB/NOX4 -> Superoxide
Superoxide -> RELA/NFKB1
RELA/NFKB1 => NOS2; PTGS2; TNF; IL6; IL1A/IL1B; CSF1
HRAS group -> ARAF/BRAF/RAF1
ARAF/BRAF/RAF1 -> MAP2K1/MAP2K2 (phosphorylation)
MAP2K1/MAP2K2 -> MAPK1/MAPK3 (phosphorylation)
[Protein]-N(epsilon)-(carboxymethyl)lysine/[Protein]-N(epsilon)-(carboxyethyl)lysine/[Protein]-pyrraline -> AGER

Genes:
APP (100407052): amyloid-beta precursor protein isoform X1 [K04520]
MAPT (100403309): microtubule-associated protein tau isoform X1 [K04380]
SNCA (100406180): alpha-synuclein isoform X2 [K04528]
TARDBP (100405373): TAR DNA-binding protein 43 [K23600]
FUS (100395517): RNA-binding protein FUS isoform X1 [K13098]
SOD1 (100391925): superoxide dismutase [Cu-Zn] [K04565; EC 1.15.1.1]
ATXN2L (100386696): ataxin-2-like protein isoform X1 [K23625]
ATXN2 (100410598): ataxin-2 isoform X21 [K23625]
HTT (100403524): huntingtin [K04533]
ATXN1 (100402564): ataxin-1 [K23616]
ATXN1L (100408610): ataxin-1-like [K23616]
ATXN3 (100393557): ataxin-3 isoform X1 [K11863; EC 3.4.22.-]
ATXN3L (100399781): ataxin-3-like protein [K11863; EC 3.4.22.-]
PRNP (100398566): major prion protein [K05634]
CHRM1 (100401418): muscarinic acetylcholine receptor M1 [K04129]
CHRM3 (100408980): muscarinic acetylcholine receptor M3 [K04131]
CHRM5 (100404308): muscarinic acetylcholine receptor M5 [K04133]
SPTBN2 (100400444): spectrin beta chain, non-erythrocytic 2 isoform X3 [K23932]
GRM1 (100410312): metabotropic glutamate receptor 1 isoform X1 [K04603]
GRM5 (100400074): metabotropic glutamate receptor 5 isoform X1 [K04604]
GNAQ (100403006): guanine nucleotide-binding protein G(q) subunit alpha isoform X2 [K04634]
PRKN (100390242): E3 ubiquitin-protein ligase parkin isoform X3 [K04556; EC 2.3.2.31]
PLCB3 (100400803): 1-phosphatidylinositol 4,5-bisphosphate phosphodiesterase beta-3 isoform X1 [K05858; EC 3.1.4.11]
PLCB2 (100386921): 1-phosphatidylinositol 4,5-bisphosphate phosphodiesterase beta-2 isoform X1 [K05858; EC 3.1.4.11]
PLCB1 (100409716): 1-phosphatidylinositol 4,5-bisphosphate phosphodiesterase beta-1 isoform X1 [K05858; EC 3.1.4.11]
PLCB4 (100410075): 1-phosphatidylinositol 4,5-bisphosphate phosphodiesterase beta-4 isoform X3 [K05858; EC 3.1.4.11]
PLCG1 (100397497): 1-phosphatidylinositol 4,5-bisphosphate phosphodiesterase gamma-1 [K01116; EC 3.1.4.11]
PRKCA (100391814): protein kinase C alpha type [K02677; EC 2.7.11.13]
PRKCB (100410136): protein kinase C beta type isoform X1 [K19662; EC 2.7.11.13]
PRKCG (100404028): protein kinase C gamma type isoform X1 [K19663; EC 2.7.11.13]
TRPC3 (100387575): short transient receptor potential channel 3 isoform X3 [K04966]
SIGMAR1 (100396237): sigma non-opioid intracellular receptor 1 isoform X1 [K20719]
ITPR1 (100385763): inositol 1,4,5-trisphosphate receptor type 1 [K04958]
ITPR2 (118144170): inositol 1,4,5-trisphosphate receptor type 2 isoform X1 [K04959]
100390843: inositol 1,4,5-trisphosphate receptor type 3 isoform X1 [K04960]
RYR1 (100405957): LOW QUALITY PROTEIN: ryanodine receptor 1 [K04961]
RYR2 (100406916): ryanodine receptor 2 isoform X7 [K04962]
RYR3 (100397905): ryanodine receptor 3 isoform X6 [K04963]
PDYN (100401482): proenkephalin-B [K15840]
DLG4 (100398576): disks large homolog 4 isoform X7 [K11828]
GRIN1 (100413857): glutamate receptor ionotropic, NMDA 1 isoform X1 [K05208]
GRIN2A (100411569): glutamate receptor ionotropic, NMDA 2A isoform X2 [K05209]
GRIN2B (100415252): glutamate receptor ionotropic, NMDA 2B isoform X1 [K05210]
GRIN2C (100388195): glutamate receptor ionotropic, NMDA 2C isoform X4 [K05211]
GRIN2D (100401859): glutamate receptor ionotropic, NMDA 2D isoform X1 [K05212]
GRIA1 (100389125): glutamate receptor 1 isoform X1 [K05197]
GRIA2 (100392029): glutamate receptor 2 isoform X2 [K05198]
GRIA3 (100399063): glutamate receptor 3 isoform X1 [K05199]
GRIA4 (100398622): glutamate receptor 4 isoform X4 [K05200]
CACNA1B (100390442): voltage-dependent N-type calcium channel subunit alpha-1B isoform X1 [K04849]
CACNA1C (100406735): voltage-dependent L-type calcium channel subunit alpha-1C isoform X36 [K04850]
CACNA1D (100397940): voltage-dependent L-type calcium channel subunit alpha-1D isoform X11 [K04851]
CACNA1F (100386041): voltage-dependent L-type calcium channel subunit alpha-1F isoform X1 [K04853]
CACNA1S (100390112): voltage-dependent L-type calcium channel subunit alpha-1S isoform X1 [K04857]
STX1A (100399018): syntaxin-1A isoform X1 [K04560]
CHRNA7 (100385253): neuronal acetylcholine receptor subunit alpha-7 isoform X1 [K04809]
ATP2A1 (100403358): sarcoplasmic/endoplasmic reticulum calcium ATPase 1 isoform X1 [K05853; EC 7.2.2.10]
ATP2A3 (100414635): sarcoplasmic/endoplasmic reticulum calcium ATPase 3 isoform X1 [K05853; EC 7.2.2.10]
ATP2A2 (100398261): sarcoplasmic/endoplasmic reticulum calcium ATPase 2 isoform X3 [K05853; EC 7.2.2.10]
PSEN1 (100401034): presenilin-1 isoform X1 [K04505; EC 3.4.23.-]
PSEN2 (100399890): presenilin-2 isoform X1 [K04522; EC 3.4.23.-]
DERL1 (100392139): derlin-1 isoform X1 [K11519]
VCP (100403131): transitional endoplasmic reticulum ATPase isoform X1 [K13525]
103795515: uncharacterized protein LOC103795515 [K02927]
100411827: ubiquitin-like [K02927]
UBA52 (100413175): ubiquitin-60S ribosomal protein L40 [K02927]
103788241: ubiquitin-60S ribosomal protein L40-like [K02927]
103796361: ubiquitin-60S ribosomal protein L40-like [K02927]
108592020: ubiquitin-60S ribosomal protein L40-like [K02927]
118142913: ubiquitin-60S ribosomal protein L40-like [K02927]
100401133: ubiquitin-40S ribosomal protein S27a [K02977]
RPS27A (100394663): ubiquitin-40S ribosomal protein S27a [K02977]
100385218: ubiquitin-like [K02977]
100401239: ubiquitin-40S ribosomal protein S27a [K02977]
100411672: ubiquitin-40S ribosomal protein S27a [K02977]
100385444: ubiquitin-40S ribosomal protein S27a-like [K02977]
100386441: ubiquitin-40S ribosomal protein S27a-like [K02977]
100405901: ubiquitin-40S ribosomal protein S27a-like [K02977]
108588089: ubiquitin-40S ribosomal protein S27a-like [K02977]
108588670: ubiquitin-40S ribosomal protein S27a-like [K02977]
108588938: ubiquitin-40S ribosomal protein S27a-like [K02977]
108591598: ubiquitin-40S ribosomal protein S27a-like [K02977]
118144144: ubiquitin-40S ribosomal protein S27a-like [K02977]
118145538: ubiquitin-40S ribosomal protein S27a-like [K02977]
118146375: ubiquitin-40S ribosomal protein S27a-like [K02977]
118149224: ubiquitin-40S ribosomal protein S27a-like [K02977]
118150936: ubiquitin-40S ribosomal protein S27a [K02977]
118153476: ubiquitin-40S ribosomal protein S27a-like [K02977]
118153894: ubiquitin-40S ribosomal protein S27a [K02977]
UBB (100413671): polyubiquitin-B [K08770]
PSMA6 (100895630): proteasome subunit alpha type-6 isoform X2 [K02730; EC 3.4.25.1]
108590111: proteasome subunit alpha type-6-like [K02730; EC 3.4.25.1]
PSMA2 (100402373): proteasome subunit alpha type-2 [K02726; EC 3.4.25.1]
PSMA4 (100386493): proteasome subunit alpha type-4 isoform X1 [K02728; EC 3.4.25.1]
PSMA8 (100406765): proteasome subunit alpha-type 8 [K02731; EC 3.4.25.1]
PSMA7 (100391324): proteasome subunit alpha type-7 [K02731; EC 3.4.25.1]
PSMA5 (100403566): proteasome subunit alpha type-5 isoform X1 [K02729; EC 3.4.25.1]
PSMA1 (100392716): proteasome subunit alpha type-1 [K02725; EC 3.4.25.1]
PSMA3 (100398028): proteasome subunit alpha type-3 isoform X1 [K02727; EC 3.4.25.1]
100388032: proteasome subunit alpha type-3-like [K02727; EC 3.4.25.1]
PSMB6 (100390863): proteasome subunit beta type-6 isoform X1 [K02738; EC 3.4.25.1]
PSMB7 (100386238): proteasome subunit beta type-7 [K02739; EC 3.4.25.1]
PSMB3 (100402585): proteasome subunit beta type-3 [K02735; EC 3.4.25.1]
PSMB2 (100385354): proteasome subunit beta type-2 [K02734; EC 3.4.25.1]
PSMB5 (100394411): proteasome subunit beta type-5 isoform X1 [K02737; EC 3.4.25.1]
PSMB1 (100404747): proteasome subunit beta type-1 [K02732; EC 3.4.25.1]
PSMB4 (100388778): proteasome subunit beta type-4 [K02736; EC 3.4.25.1]
PSMC2 (100400663): 26S proteasome regulatory subunit 7 [K03061]
PSMC1 (100389462): 26S proteasome regulatory subunit 4 [K03062]
PSMC4 (100387347): LOW QUALITY PROTEIN: 26S proteasome regulatory subunit 6B [K03063]
PSMC6 (100395251): 26S proteasome regulatory subunit 10B isoform X1 [K03064]
100402042: 26S proteasome regulatory subunit T4 [K03064]
PSMC3 (100391982): 26S proteasome regulatory subunit 6A isoform X1 [K03065]
PSMC5 (100392176): 26S proteasome regulatory subunit 8 isoform X1 [K03066]
PSMD2 (100399255): 26S proteasome non-ATPase regulatory subunit 2 [K03028]
PSMD1 (100394142): 26S proteasome non-ATPase regulatory subunit 1 isoform X1 [K03032]
100395546: 26S proteasome regulatory subunit N2 [K03032]
PSMD3 (100412477): 26S proteasome non-ATPase regulatory subunit 3 [K03033]
PSMD9 (100399336): 26S proteasome non-ATPase regulatory subunit 9 isoform X1 [K06693]
PSMD12 (100403059): 26S proteasome non-ATPase regulatory subunit 12 isoform X1 [K03035]
100387732: 26S proteasome regulatory subunit N5 [K03035]
PSMD11 (100386531): 26S proteasome non-ATPase regulatory subunit 11 [K03036]
PSMD6 (100414464): 26S proteasome non-ATPase regulatory subunit 6 [K03037]
PSMD7 (100406192): 26S proteasome non-ATPase regulatory subunit 7 [K03038]
PSMD13 (100415274): 26S proteasome non-ATPase regulatory subunit 13 isoform X1 [K03039]
PSMD4 (100896765): 26S proteasome non-ATPase regulatory subunit 4 isoform X5 [K03029]
PSMD14 (100394741): 26S proteasome non-ATPase regulatory subunit 14 isoform X1 [K03030]
100404346: 26S proteasome non-ATPase regulatory subunit 14-like [K03030]
PSMD8 (100388798): 26S proteasome non-ATPase regulatory subunit 8 isoform X1 [K03031]
ADRM1 (100389162): proteasomal ubiquitin receptor ADRM1 isoform X1 [K06691]
SEM1 (100400302): 26S proteasome complex subunit SEM1 isoform X1 [K10881]
UCHL1 (100409098): ubiquitin carboxyl-terminal hydrolase isozyme L1 isoform X1 [K05611; EC 3.4.19.12]
100403328: LOW QUALITY PROTEIN: ubiquitin-like modifier-activating enzyme 1 [K03178; EC 6.2.1.45]
100414104: ubiquitin-like modifier-activating enzyme 1 isoform X1 [K03178; EC 6.2.1.45]
UBA1 (100385080): ubiquitin-like modifier-activating enzyme 1 [K03178; EC 6.2.1.45]
UBA7 (100399374): ubiquitin-like modifier-activating enzyme 7 [K10698; EC 6.2.1.45]
UBE2L3 (100391640): ubiquitin-conjugating enzyme E2 L3 isoform X6 [K04552; EC 2.3.2.23]
100406123: ubiquitin-conjugating enzyme E2 L3 [K04552; EC 2.3.2.23]
100386383: ubiquitin-conjugating enzyme E2 L3-like [K04552; EC 2.3.2.23]
UBE2L5 (100390985): ubiquitin-conjugating enzyme E2 L5 [K04552; EC 2.3.2.23]
100389967: ubiquitin-conjugating enzyme E2 L3-like [K04552; EC 2.3.2.23]
128932040: ubiquitin-conjugating enzyme E2 L3-like [K04552; EC 2.3.2.23]
UBE2L6 (100385742): ubiquitin/ISG15-conjugating enzyme E2 L6 isoform X1 [K04553; EC 2.3.2.23]
UBE2J2 (100408771): ubiquitin-conjugating enzyme E2 J2 isoform X6 [K04554; EC 2.3.2.23]
UBE2J1 (100398685): ubiquitin-conjugating enzyme E2 J1 [K10578; EC 2.3.2.23]
UBE2G2 (100400627): ubiquitin-conjugating enzyme E2 G2 isoform X1 [K04555; EC 2.3.2.23]
UBE2G1 (100412942): ubiquitin-conjugating enzyme E2 G1 isoform X2 [K10575; EC 2.3.2.23]
GPR37 (100410356): prosaposin receptor GPR37 [K04243]
SEPTIN5 (100411592): septin-5 isoform X1 [K04557]
SNCAIP (100406168): synphilin-1 isoform X2 [K04558]
HSPA5 (100389117): endoplasmic reticulum chaperone BiP [K09490; EC 5.6.1.10]
VAPB (100406329): vesicle-associated membrane protein-associated protein B/C isoform X2 [K10707]
ATF6 (100412913): cyclic AMP-dependent transcription factor ATF-6 alpha isoform X1 [K09054]
103794361: DNA damage-inducible transcript 3 protein [K04452]
DDIT3 (100385367): DNA damage-inducible transcript 3 protein isoform X3 [K04452]
XBP1 (100406291): LOW QUALITY PROTEIN: X-box-binding protein 1 [K09027]
ERN1 (100414862): LOW QUALITY PROTEIN: serine/threonine-protein kinase/endoribonuclease IRE1 [K08852; EC 2.7.11.1, 3.1.26.-]
TRAF2 (100404226): TNF receptor-associated factor 2 [K03173; EC 2.3.2.27]
MAP3K5 (100406322): mitogen-activated protein kinase kinase kinase 5 isoform X2 [K04426; EC 2.7.11.25]
MAP2K7 (100412930): dual specificity mitogen-activated protein kinase kinase 7 isoform X1 [K04431; EC 2.7.12.2]
MAPK8 (100392721): mitogen-activated protein kinase 8 isoform X1 [K04440; EC 2.7.11.24]
MAPK9 (100387686): mitogen-activated protein kinase 9 isoform X1 [K04440; EC 2.7.11.24]
MAPK10 (100390109): mitogen-activated protein kinase 10 isoform X7 [K04440; EC 2.7.11.24]
MAP3K10 (100395802): mitogen-activated protein kinase kinase kinase 10 [K04418; EC 2.7.11.25]
EIF2AK3 (100394186): eukaryotic translation initiation factor 2-alpha kinase 3 isoform X1 [K08860; EC 2.7.11.1]
EIF2S1 (100399114): eukaryotic translation initiation factor 2 subunit 1 [K03237]
ATF4 (100392193): cyclic AMP-dependent transcription factor ATF-4 [K04374]
SLC6A3 (100393968): sodium-dependent dopamine transporter [K05036]
PINK1 (100412264): serine/threonine-protein kinase PINK1, mitochondrial isoform X1 [K05688; EC 2.7.11.1]
ND1 (22203913): NADH dehydrogenase subunit 1 [K03878; EC 7.1.1.2]
ND2 (22203901): NADH dehydrogenase subunit 2 [K03879; EC 7.1.1.2]
ND3 (22203907): NADH dehydrogenase subunit 3 [K03880; EC 7.1.1.2]
ND4 (22203909): NADH dehydrogenase subunit 4 [K03881; EC 7.1.1.2]
ND4L (22203908): NADH dehydrogenase subunit 4L [K03882; EC 7.1.1.2]
ND5 (22203910): NADH dehydrogenase subunit 5 [K03883; EC 7.1.1.2]
ND6 (22203911): NADH dehydrogenase subunit 6 [K03884; EC 7.1.1.2]
NDUFV1 (100409776): NADH dehydrogenase [ubiquinone] flavoprotein 1, mitochondrial [K03942; EC 7.1.1.2]
NDUFV2 (100392484): NADH dehydrogenase [ubiquinone] flavoprotein 2, mitochondrial [K03943; EC 7.1.1.2]
NDUFV3 (100413893): NADH dehydrogenase [ubiquinone] flavoprotein 3, mitochondrial isoform X1 [K03944]
108593294: NADH dehydrogenase (ubiquinone) 1 alpha subcomplex subunit 1 [K03945]
NDUFA1 (100389053): NADH dehydrogenase [ubiquinone] 1 alpha subcomplex subunit 1 [K03945]
108591917: NADH dehydrogenase (ubiquinone) 1 alpha subcomplex subunit 1 [K03945]
118153983: NADH dehydrogenase (ubiquinone) 1 alpha subcomplex subunit 1 [K03945]
128929002: NADH dehydrogenase (ubiquinone) 1 alpha subcomplex subunit 1 [K03945]
NDUFA2 (100395996): NADH dehydrogenase [ubiquinone] 1 alpha subcomplex subunit 2 isoform X2 [K03946]
NDUFA3 (100399555): NADH dehydrogenase [ubiquinone] 1 alpha subcomplex subunit 3 isoform X2 [K03947]
103787884: NADH dehydrogenase (ubiquinone) 1 alpha subcomplex subunit 3 [K03947]
108591536: NADH dehydrogenase (ubiquinone) 1 alpha subcomplex subunit 3 [K03947]
108593786: NADH dehydrogenase (ubiquinone) 1 alpha subcomplex subunit 3 [K03947]
108591145: NADH dehydrogenase (ubiquinone) 1 alpha subcomplex subunit 4 [K03948]
108591148: NADH dehydrogenase (ubiquinone) 1 alpha subcomplex subunit 4 [K03948]
108588244: NADH dehydrogenase (ubiquinone) 1 alpha subcomplex subunit 4 [K03948]
COXFA4L2 (100399333): NADH dehydrogenase [ubiquinone] 1 alpha subcomplex subunit 4-like 2 isoform X2 [K03948]
COXFA4 (100401020): cytochrome c oxidase subunit NDUFA4 [K03948]
108591756: NADH dehydrogenase (ubiquinone) 1 alpha subcomplex subunit 4 [K03948]
100407930: NADH dehydrogenase (ubiquinone) 1 alpha subcomplex subunit 5 [K03949]
103793463: NADH dehydrogenase (ubiquinone) 1 alpha subcomplex subunit 5 [K03949]
100405683: NADH dehydrogenase (ubiquinone) 1 alpha subcomplex subunit 5 [K03949]
103792673: NADH dehydrogenase (ubiquinone) 1 alpha subcomplex subunit 5 [K03949]
100391205: NADH dehydrogenase (ubiquinone) 1 alpha subcomplex subunit 5 [K03949]
NDUFA5 (100412505): NADH dehydrogenase [ubiquinone] 1 alpha subcomplex subunit 5 [K03949]
NDUFA6 (100386544): NADH dehydrogenase [ubiquinone] 1 alpha subcomplex subunit 6 [K03950]
NDUFA7 (100387095): NADH dehydrogenase [ubiquinone] 1 alpha subcomplex subunit 7 [K03951]
NDUFA8 (100392002): NADH dehydrogenase [ubiquinone] 1 alpha subcomplex subunit 8 [K03952]
NDUFA9 (100894474): NADH dehydrogenase [ubiquinone] 1 alpha subcomplex subunit 9, mitochondrial [K03953]
NDUFA10 (118142891): NADH dehydrogenase [ubiquinone] 1 alpha subcomplex subunit 10, mitochondrial isoform X1 [K03954]
NDUFAB1 (100407958): acyl carrier protein, mitochondrial [K03955]
NDUFA11 (100397974): NADH dehydrogenase [ubiquinone] 1 alpha subcomplex subunit 11 [K03956]
NDUFA12 (100398383): NADH dehydrogenase [ubiquinone] 1 alpha subcomplex subunit 12 [K11352]
NDUFA13 (103790691): NADH dehydrogenase [ubiquinone] 1 alpha subcomplex subunit 13 [K11353]
108593137: NADH dehydrogenase (ubiquinone) 1 beta subcomplex subunit 1 [K03957]
NDUFB2 (100403449): NADH dehydrogenase [ubiquinone] 1 beta subcomplex subunit 2, mitochondrial [K03958]
NDUFB3 (100393424): NADH dehydrogenase [ubiquinone] 1 beta subcomplex subunit 3 [K03959]
100415627: NADH dehydrogenase (ubiquinone) 1 beta subcomplex subunit 4 [K03960]
108588099: NADH dehydrogenase (ubiquinone) 1 beta subcomplex subunit 4 [K03960]
NDUFB4 (100385890): NADH dehydrogenase [ubiquinone] 1 beta subcomplex subunit 4 [K03960]
100401813: NADH dehydrogenase (ubiquinone) 1 beta subcomplex subunit 5 [K03961]
NDUFB5 (100396715): NADH dehydrogenase [ubiquinone] 1 beta subcomplex subunit 5, mitochondrial isoform X1 [K03961]
100397671: NADH dehydrogenase (ubiquinone) 1 beta subcomplex subunit 6 [K03962]
NDUFB6 (100409671): NADH dehydrogenase [ubiquinone] 1 beta subcomplex subunit 6 isoform X2 [K03962]
100387818: NADH dehydrogenase (ubiquinone) 1 beta subcomplex subunit 6 [K03962]
NDUFB7 (100397856): NADH dehydrogenase [ubiquinone] 1 beta subcomplex subunit 7 [K03963]
NDUFB8 (100415640): NADH dehydrogenase [ubiquinone] 1 beta subcomplex subunit 8, mitochondrial [K03964]
NDUFB9 (100415306): NADH dehydrogenase [ubiquinone] 1 beta subcomplex subunit 9 [K03965]
NDUFB10 (100393567): NADH dehydrogenase [ubiquinone] 1 beta subcomplex subunit 10 [K03966]
